Organism: Oryza sativa Japonica Group
Source: PlantRegMap
Method: promoter motif matches that lie in conserved elements or pass the FunTFBS conservation filter

Targets with a functional binding site (FunTFBS) (46):
LOC_Os04g20920, LOC_Os01g66480, LOC_Os05g17604, LOC_Os03g50020, LOC_Os01g03020, LOC_Os02g17360, LOC_Os07g29520, LOC_Os03g49180, LOC_Os04g04620, LOC_Os08g25900, LOC_Os12g04130, LOC_Os03g43470, LOC_Os05g18390, LOC_Os08g39940, LOC_Os04g21960, LOC_Os08g28860, LOC_Os02g45000, LOC_Os04g10434, LOC_Os06g43320, LOC_Os07g02120, LOC_Os05g29870, LOC_Os06g33510, LOC_Os03g39830, LOC_Os07g38160, LOC_Os02g06584,
LOC_Os08g33300, LOC_Os02g39930, LOC_Os07g23260, LOC_Os12g02630, LOC_Os04g01930, LOC_Os02g51020, LOC_Os04g17064, LOC_Os08g37660, LOC_Os04g14960, LOC_Os01g42920, LOC_Os08g08070, LOC_Os07g03170, LOC_Os12g09610, LOC_Os01g49310, LOC_Os02g37490, LOC_Os03g48440, LOC_Os01g19410, LOC_Os07g38150, LOC_Os07g41840, LOC_Os01g45830, LOC_Os02g44630

Targets with a motif in a conserved element (98):
LOC_Os01g07970, LOC_Os01g27230, LOC_Os01g34060, LOC_Os01g39740, LOC_Os01g52550, LOC_Os01g54050, LOC_Os01g54560, LOC_Os01g66330, LOC_Os01g70750, LOC_Os01g71330, LOC_Os02g02210, LOC_Os02g03800, LOC_Os02g20700, LOC_Os02g24170, LOC_Os02g24574, LOC_Os02g44990, LOC_Os03g03110, LOC_Os03g03600, LOC_Os03g04440, LOC_Os03g10890, LOC_Os03g22270, LOC_Os03g29540, LOC_Os03g33190, LOC_Os03g40520, LOC_Os03g42370,
LOC_Os03g48380, LOC_Os03g53270, LOC_Os03g53440, LOC_Os03g55670, LOC_Os03g61780, LOC_Os04g08740, LOC_Os04g10970, LOC_Os04g43660, LOC_Os04g45080, LOC_Os04g49250, LOC_Os04g52725, LOC_Os04g56470, LOC_Os05g08330, LOC_Os05g09530, LOC_Os05g14370, LOC_Os05g26670, LOC_Os05g29160, LOC_Os05g32140, LOC_Os05g44100, LOC_Os05g44330, LOC_Os05g46370, LOC_Os06g02160, LOC_Os06g02190, LOC_Os06g12800, LOC_Os06g14300,
LOC_Os06g16740, LOC_Os06g28340, LOC_Os06g28620, LOC_Os06g28950, LOC_Os06g39752, LOC_Os07g05480, LOC_Os07g07050, LOC_Os07g24160, LOC_Os07g24220, LOC_Os07g38300, LOC_Os07g44400, LOC_Os07g48510, LOC_Os08g04900, LOC_Os08g12140, LOC_Os08g19980, LOC_Os08g33400, LOC_Os08g36910, LOC_Os08g40530, LOC_Os09g22020, LOC_Os09g22030, LOC_Os09g23340, LOC_Os09g24270, LOC_Os09g30462, LOC_Os10g01500, LOC_Os10g07300,
LOC_Os10g20090, LOC_Os10g21248, LOC_Os10g21272, LOC_Os10g21402, LOC_Os10g21418, LOC_Os10g23150, LOC_Os10g26150, LOC_Os10g32540, LOC_Os11g01830, LOC_Os11g03510, LOC_Os11g07922, LOC_Os11g25290, LOC_Os11g25570, LOC_Os11g27780, LOC_Os11g30230, LOC_Os11g34720, LOC_Os11g41640, LOC_Os11g42110, LOC_Os12g34018, LOC_Os12g34056, LOC_Os12g34096, LOC_Os12g34102, LOC_Os12g34128

Regulon: LOC_Os01g09640 targets
Family: MYB_related
